Organism: Daedalea quercina L-15889. Proteins placed by automatic annotation (unreviewed entries).

Sub-pathway: phosphatidylglycerol from CDP-diacylglycerol
Step 1 of 2: CDP-diacylglycerol--glycerol-3-phosphate 1-phosphatidyltransferase (EC 2.7.8.5). Genes: DAEQUDRAFT_750479 (A0A165QXX6)
  a CDP-1,2-diacyl-sn-glycerol + sn-glycerol 3-phosphate = a 1,2-diacyl-sn-glycero-3-phospho-(1'-sn-glycero-3'-phosphate) + CMP + H(+) [RHEA:12593]

Pathway: phosphatidylglycerol biosynthesis (phospholipid metabolism) in Daedalea quercina L-15889.
